Pathway: Riboflavin metabolism - Mycoplasmopsis phocirhinis
KEGG pathway mphi00740
Organism: Mycoplasmopsis phocirhinis (Prokaryotes > Bacteria > Mycoplasmatota > Mycoplasmopsis)
Projected from a reference pathway through KEGG orthologs, so not all of it need apply to this organism.
Only part of this genome's gene assignments is listed here.
Class: Metabolism > Metabolism of cofactors and vitamins

## Reactions
Riboflavin => FMN. ATP + Riboflavin <=> ADP + FMN (R00549, EC 2.7.1.26). Catalysed by riboflavin kinase / FMN adenylyltransferase: EG856_03190.
FMN => FAD. ATP + FMN <=> Diphosphate + FAD (R00161, EC 2.7.7.2). Catalysed by riboflavin kinase / FMN adenylyltransferase: EG856_03190.
